Polycomb repressive complex - Neodiprion lecontei (redheaded pine sawfly)
KEGG pathway nlo03083
Organism: Neodiprion lecontei (redheaded pine sawfly) (Eukaryotes > Animals > Insects > Hymenoptera)
Genes are placed on KEGG's reference pathway by orthology. The organism may not use every step.
Class: Genetic Information Processing > Chromosome

## Genes
  E(z) (107219792): histone-lysine N-methyltransferase E(z) isoform X1 [K11430; EC 2.1.1.356]
  107223642: polycomb protein eed-B [K11462]
  Su(z)12 (107222934): polycomb protein suz12-B isoform X2 [K11463]
  Caf1-55 (107222693): chromatin assembly factor 1 p55 subunit [K10752]
  calypso (107217289): ubiquitin carboxyl-terminal hydrolase calypso [K08588; EC 3.4.19.12]
  sxc (107226149): UDP-N-acetylglucosamine--peptide N-acetylglucosaminyltransferase 110 kDa subunit isoform X1 [K09667; EC 2.4.1.255]
  Hcf (107217229): host cell factor 1 isoform X1 [K14966]
  107223389: transcriptional repressor protein YY1 isoform X1 [K09201]
  FoxK (107216516): forkhead box protein K1 [K09404]
  Sce (107217750): E3 ubiquitin-protein ligase RING1 isoform X1 [K10695; EC 2.3.2.27]
  107218869: E3 ubiquitin-protein ligase RING1 [K10695; EC 2.3.2.27]
  Scm (107226680): polycomb protein Scm [K11461]
  Sfmbt (107217458): polycomb protein Sfmbt [K26269]
  aurB (107222671): aurora kinase C [K11479; EC 2.7.11.1]
  eff (107218806): ubiquitin-conjugating enzyme E2-17 kDa [K06689; EC 2.3.2.23]
  RYBP (107224342): YY1-associated factor 2 [K11468]
  SkpA (107219758): S-phase kinase-associated protein 1 [K03094]
  107225582: S-phase kinase-associated protein 1-like [K03094]
  Usp7 (107218136): ubiquitin carboxyl-terminal hydrolase 7 isoform X1 [K11838; EC 3.4.19.12]
  l(3)73Ah (107218883): polycomb group RING finger protein 3 [K11488]
  CkIIbeta (107226136): casein kinase II subunit beta isoform X1 [K03115]
  wap (107222477): DDB1- and CUL4-associated factor 7 [K11805]
  107218392: testis-expressed protein 10 homolog [K14827]
  Dp (107226191): transcription factor Dp-1 isoform X1 [K04683]
  Max (107217401): protein max isoform X6 [K04453]
  l(3)mbt (107222768): lethal(3)malignant brain tumor-like protein 3 isoform X5 [K24387]
  wds (107223484): protein will die slowly [K14963]
  HDAC1 (107220303): histone deacetylase HDAC1 [K06067; EC 3.5.1.98]
